# Biosynthesis of unsaturated fatty acids - Tachysurus vachellii
KEGG pathway tvc01040
Organism: Tachysurus vachellii (Eukaryotes > Animals > Fishes > Siluriformes)
Projected from a reference pathway through KEGG orthologs, so not all of it need apply to this organism.
Class: Metabolism > Lipid metabolism

## beta-Oxidation, peroxisome, VLCFA (module M00861, complete in this genome)
1) (6Z,9Z,12Z,15Z,18Z,21Z)-Tetracosahexaenoyl-CoA => (2E,6Z,9Z,12Z,15Z,18Z,21Z)-Tetracosaheptaenoyl-CoA. (6Z,9Z,12Z,15Z,18Z,21Z)-Tetracosahexaenoyl-CoA + Oxygen <=> (2E,6Z,9Z,12Z,15Z,18Z,21Z)-Tetracosaheptaenoyl-CoA + Hydrogen peroxide (R07934, EC 1.3.3.6). Catalysed by acyl-CoA oxidase: acox1 (132844832), acox3 (132848688).
2) (2E,6Z,9Z,12Z,15Z,18Z,21Z)-Tetracosaheptaenoyl-CoA => (3R,6Z,9Z,12Z,15Z,18Z,21Z)-3-Hydroxytetracosahexaenoyl-CoA. (3R,6Z,9Z,12Z,15Z,18Z,21Z)-3-Hydroxytetracosahexaenoyl-CoA <=> (2E,6Z,9Z,12Z,15Z,18Z,21Z)-Tetracosaheptaenoyl-CoA + H2O (R07935, EC 4.2.1.119). Catalysed by (3R)-3-hydroxyacyl-CoA dehydrogenase / 3a,7a,12a-trihydroxy-5b-cholest-24-enoyl-CoA hydratase / enoyl-CoA hydratase 2: hsd17b4 (132853239).
3) (3R,6Z,9Z,12Z,15Z,18Z,21Z)-3-Hydroxytetracosahexaenoyl-CoA => (6Z,9Z,12Z,15Z,18Z,21Z)-3-Oxotetracosahexaenoyl-CoA. (3R,6Z,9Z,12Z,15Z,18Z,21Z)-3-Hydroxytetracosahexaenoyl-CoA + NAD+ <=> (6Z,9Z,12Z,15Z,18Z,21Z)-3-Oxotetracosahexaenoyl-CoA + NADH + H+ (R07936, EC 1.1.1.-). Catalysed by (3R)-3-hydroxyacyl-CoA dehydrogenase / 3a,7a,12a-trihydroxy-5b-cholest-24-enoyl-CoA hydratase / enoyl-CoA hydratase 2: hsd17b4.
4) (6Z,9Z,12Z,15Z,18Z,21Z)-3-Oxotetracosahexaenoyl-CoA => (4Z,7Z,10Z,13Z,16Z,19Z)-Docosahexaenoyl-CoA. (4Z,7Z,10Z,13Z,16Z,19Z)-Docosahexaenoyl-CoA + Acetyl-CoA <=> CoA + (6Z,9Z,12Z,15Z,18Z,21Z)-3-Oxotetracosahexaenoyl-CoA (R07937, EC 2.3.1.16, 2.3.1.176). Catalysed by acetyl-CoA acyltransferase 1: acaa1 (132840145); sterol carrier protein 2: scp2a (132848231).
5) New starting compound: (6Z,9Z,12Z,15Z,18Z)-Tetracosapentaenoyl-CoA => (2E,6Z,9Z,12Z,15Z,18Z)-Tetracosahexaenoyl-CoA. (6Z,9Z,12Z,15Z,18Z)-Tetracosapentaenoyl-CoA + Oxygen <=> (2E,6Z,9Z,12Z,15Z,18Z)-Tetracosahexaenoyl-CoA + Hydrogen peroxide (R07950, EC 1.3.3.6). Catalysed by acyl-CoA oxidase: acox1, acox3.
6) (2E,6Z,9Z,12Z,15Z,18Z)-Tetracosahexaenoyl-CoA => (3R,6Z,9Z,12Z,15Z,18Z)-3-Hydroxytetracosapentaenoyl-CoA. (3R,6Z,9Z,12Z,15Z,18Z)-3-Hydroxytetracosapentaenoyl-CoA <=> (2E,6Z,9Z,12Z,15Z,18Z)-Tetracosahexaenoyl-CoA + H2O (R07951, EC 4.2.1.119). Catalysed by (3R)-3-hydroxyacyl-CoA dehydrogenase / 3a,7a,12a-trihydroxy-5b-cholest-24-enoyl-CoA hydratase / enoyl-CoA hydratase 2: hsd17b4.
7) (3R,6Z,9Z,12Z,15Z,18Z)-3-Hydroxytetracosapentaenoyl-CoA => (6Z,9Z,12Z,15Z,18Z)-3-Oxotetracosapentaenoyl-CoA. (3R,6Z,9Z,12Z,15Z,18Z)-3-Hydroxytetracosapentaenoyl-CoA + NAD+ <=> (6Z,9Z,12Z,15Z,18Z)-3-Oxotetracosapentaenoyl-CoA + NADH + H+ (R07952, EC 1.1.1.-). Catalysed by (3R)-3-hydroxyacyl-CoA dehydrogenase / 3a,7a,12a-trihydroxy-5b-cholest-24-enoyl-CoA hydratase / enoyl-CoA hydratase 2: hsd17b4.
8) (6Z,9Z,12Z,15Z,18Z)-3-Oxotetracosapentaenoyl-CoA => (4Z,7Z,10Z,13Z,16Z)-Docosapentaenoyl-CoA. (4Z,7Z,10Z,13Z,16Z)-Docosapentaenoyl-CoA + Acetyl-CoA <=> CoA + (6Z,9Z,12Z,15Z,18Z)-3-Oxotetracosapentaenoyl-CoA (R07953, EC 2.3.1.16, 2.3.1.176). Catalysed by acetyl-CoA acyltransferase 1: acaa1; sterol carrier protein 2: scp2a.

## Further reactions
* (4Z,7Z,10Z,13Z,16Z,19Z)-Docosahexaenoyl-CoA => (4Z,7Z,10Z,13Z,16Z,19Z)-Docosahexaenoic acid. (4Z,7Z,10Z,13Z,16Z,19Z)-Docosahexaenoyl-CoA + H2O <=> CoA + (4Z,7Z,10Z,13Z,16Z,19Z)-Docosahexaenoic acid (R08180, EC 3.1.2.2). Catalysed by acyl-coenzyme A thioesterase 1/2/4: acot20 (132843051), 132856875, 132857092.
* Palmitoyl-CoA => Hexadecanoic acid. Palmitoyl-CoA + H2O <=> CoA + Hexadecanoic acid (R01274, EC 3.1.2.2). Catalysed by acyl-coenzyme A thioesterase 1/2/4: acot20, 132856875, 132857092; acyl-coenzyme A thioesterase 7: acot7 (132854013).
* Palmitoyl-CoA => 3-Oxostearoyl-CoA + CO2 + CoA. Malonyl-CoA + Palmitoyl-CoA <=> 3-Oxostearoyl-CoA + CoA + CO2 (R07758, EC 2.3.1.199). Catalysed by elongation of very long chain fatty acids protein 6: elovl6 (132855595), zgc:92749 (132861983).
* 3-Oxostearoyl-CoA + NADPH + H+ => NADP+ + 3-Hydroxyoctadecanoyl-CoA. 3-Oxostearoyl-CoA + NADPH + H+ <=> 3-Hydroxyoctadecanoyl-CoA + NADP+ (R07759, EC 1.1.1.330). Catalysed by 17beta-estradiol 17-dehydrogenase / very-long-chain 3-oxoacyl-CoA reductase: hsd17b12b (132838638), hsd20b2 (132841201), hsd17b12a (132857414).
* 3-Hydroxyoctadecanoyl-CoA => (2E)-Octadecenoyl-CoA. 3-Hydroxyoctadecanoyl-CoA <=> (2E)-Octadecenoyl-CoA + H2O (R07760, EC 4.2.1.134). Catalysed by very-long-chain (3R)-3-hydroxyacyl-CoA dehydratase: hacd1 (132848447), hacd4 (132848515), hacd2 (132850111), 132850459, hacd3 (132851242).
* NADPH + H+ + (2E)-Octadecenoyl-CoA => Stearoyl-CoA. (2E)-Octadecenoyl-CoA + NADPH + H+ <=> Stearoyl-CoA + NADP+ (R07761, EC 1.3.1.93). Catalysed by very-long-chain enoyl-CoA reductase: tecrb (132839516), tecrl2a (132845505), tecrl2b (132857044), tecra (132864130).
* Stearoyl-CoA => Oleoyl-CoA. Stearoyl-CoA + 2 Ferrocytochrome b5 + Oxygen + 2 H+ <=> Oleoyl-CoA + 2 Ferricytochrome b5 + 2 H2O (R02222, EC 1.14.19.1). Catalysed by stearoyl-CoA desaturase (Delta-9 desaturase): scdb (132847335), scd (132858593), 132863700.
* Oleoyl-CoA => (9Z)-Octadecenoic acid. Oleoyl-CoA + H2O <=> CoA + (9Z)-Octadecenoic acid (R08176, EC 3.1.2.2). Catalysed by acyl-coenzyme A thioesterase 1/2/4: acot20, 132856875, 132857092; acyl-coenzyme A thioesterase 7: acot7.
* Linoleoyl-CoA => gamma-Linolenoyl-CoA. Linoleoyl-CoA + 2 Ferrocytochrome b5 + Oxygen + 2 H+ <=> gamma-Linolenoyl-CoA + 2 Ferricytochrome b5 + 2 H2O (R03814, EC 1.14.19.3). Catalysed by acyl-CoA 6-desaturase (Delta-6 desaturase): 132856696, 132857380.
* gamma-Linolenoyl-CoA => (6Z,9Z,12Z)-Octadecatrienoic acid. gamma-Linolenoyl-CoA + H2O <=> CoA + (6Z,9Z,12Z)-Octadecatrienoic acid (R08181, EC 3.1.2.2). Catalysed by acyl-coenzyme A thioesterase 1/2/4: acot20, 132856875, 132857092; acyl-coenzyme A thioesterase 7: acot7.
* Linoleoyl-CoA => Linoleate. Linoleoyl-CoA + H2O <=> CoA + Linoleate (R08177, EC 3.1.2.2). Catalysed by acyl-coenzyme A thioesterase 1/2/4: acot20, 132856875, 132857092; acyl-coenzyme A thioesterase 7: acot7.
* (9Z,12Z,15Z)-Octadecatrienoyl-CoA => (6Z,9Z,12Z,15Z)-Octadecatetraenoyl-CoA. (9Z,12Z,15Z)-Octadecatrienoyl-CoA + 2 Ferrocytochrome b5 + Oxygen + 2 H+ <=> (6Z,9Z,12Z,15Z)-Octadecatetraenoyl-CoA + 2 Ferricytochrome b5 + 2 H2O (R07933, EC 1.14.19.3). Catalysed by acyl-CoA 6-desaturase (Delta-6 desaturase): 132856696, 132857380.
* (9Z,12Z,15Z)-Octadecatrienoyl-CoA => (9Z,12Z,15Z)-Octadecatrienoic acid. (9Z,12Z,15Z)-Octadecatrienoyl-CoA + H2O <=> CoA + (9Z,12Z,15Z)-Octadecatrienoic acid (R08178, EC 3.1.2.2). Catalysed by acyl-coenzyme A thioesterase 1/2/4: acot20, 132856875, 132857092; acyl-coenzyme A thioesterase 7: acot7.
* Oleoyl-CoA => (6Z,9Z)-Octadecadienoyl-CoA. Oleoyl-CoA + 2 Ferrocytochrome b5 + Oxygen + 2 H+ <=> (6Z,9Z)-Octadecadienoyl-CoA + 2 Ferricytochrome b5 + 2 H2O (R12167, EC 1.14.19.3). Catalysed by acyl-CoA 6-desaturase (Delta-6 desaturase): 132856696, 132857380.
* Stearoyl-CoA => Octadecanoic acid. Stearoyl-CoA + H2O <=> CoA + Octadecanoic acid (R08174, EC 3.1.2.2). Catalysed by acyl-coenzyme A thioesterase 1/2/4: acot20, 132856875, 132857092; acyl-coenzyme A thioesterase 7: acot7.
* Eicosanoyl-CoA => Icosanoic acid. Eicosanoyl-CoA + H2O <=> CoA + Icosanoic acid (R08175, EC 3.1.2.2). Catalysed by acyl-coenzyme A thioesterase 1/2/4: acot20, 132856875, 132857092.
* (9Z,12Z,15Z,18Z,21Z)-Tetracosapentaenoyl-CoA => (6Z,9Z,12Z,15Z,18Z,21Z)-Tetracosahexaenoyl-CoA. (9Z,12Z,15Z,18Z,21Z)-Tetracosapentaenoyl-CoA + 2 Ferrocytochrome b5 + Oxygen + 2 H+ <=> (6Z,9Z,12Z,15Z,18Z,21Z)-Tetracosahexaenoyl-CoA + 2 Ferricytochrome b5 + 2 H2O (R11110, EC 1.14.19.3). Catalysed by acyl-CoA 6-desaturase (Delta-6 desaturase): 132856696, 132857380.
* (9Z,12Z,15Z,18Z)-Tetracosatetraenoyl-CoA => (6Z,9Z,12Z,15Z,18Z)-Tetracosapentaenoyl-CoA. (9Z,12Z,15Z,18Z)-Tetracosatetraenoyl-CoA + 2 Ferrocytochrome b5 + Oxygen + 2 H+ <=> (6Z,9Z,12Z,15Z,18Z)-Tetracosapentaenoyl-CoA + 2 Ferricytochrome b5 + 2 H2O (R11111, EC 1.14.19.3). Catalysed by acyl-CoA 6-desaturase (Delta-6 desaturase): 132856696, 132857380.
* Icosenoyl-CoA => (8Z,11Z)-Icosadienoyl-CoA. Icosenoyl-CoA + 2 Ferrocytochrome b5 + Oxygen + 2 H+ <=> (8Z,11Z)-Icosadienoyl-CoA + 2 Ferricytochrome b5 + 2 H2O (R12168, EC 1.14.19.3). Catalysed by acyl-CoA 6-desaturase (Delta-6 desaturase): 132856696, 132857380.
* (11Z,14Z,17Z)-Icosatrienoyl-CoA => (8Z,11Z,14Z,17Z)-Icosatetraenoyl-CoA. (11Z,14Z,17Z)-Icosatrienoyl-CoA + 2 Ferrocytochrome b5 + Oxygen + 2 H+ <=> (8Z,11Z,14Z,17Z)-Icosatetraenoyl-CoA + 2 Ferricytochrome b5 + 2 H2O (R12170, EC 1.14.19.3). Catalysed by acyl-CoA 6-desaturase (Delta-6 desaturase): 132856696, 132857380.
* (5Z,8Z,11Z,14Z,17Z)-Icosapentaenoyl-CoA => (5Z,8Z,11Z,14Z,17Z)-Icosapentaenoic acid. (5Z,8Z,11Z,14Z,17Z)-Icosapentaenoyl-CoA + H2O <=> CoA + (5Z,8Z,11Z,14Z,17Z)-Icosapentaenoic acid (R08179, EC 3.1.2.2). Catalysed by acyl-coenzyme A thioesterase 1/2/4: acot20, 132856875, 132857092.
* (11Z,14Z)-Icosadienoyl-CoA => 8,11,14-Eicosatrienoyl-CoA. (11Z,14Z)-Icosadienoyl-CoA + 2 Ferrocytochrome b5 + Oxygen + 2 H+ <=> 8,11,14-Eicosatrienoyl-CoA + 2 Ferricytochrome b5 + 2 H2O (R12171, EC 1.14.19.3). Catalysed by acyl-CoA 6-desaturase (Delta-6 desaturase): 132856696, 132857380.
* 8,11,14-Eicosatrienoyl-CoA => Dihomo-gamma-linolenate. 8,11,14-Eicosatrienoyl-CoA + H2O <=> CoA + Dihomo-gamma-linolenate (R08182, EC 3.1.2.2). Catalysed by acyl-coenzyme A thioesterase 1/2/4: acot20, 132856875, 132857092.
* Arachidonyl-CoA => Arachidonate. Arachidonyl-CoA + H2O <=> CoA + Arachidonate (R08183, EC 3.1.2.2). Catalysed by acyl-coenzyme A thioesterase 1/2/4: acot20, 132856875, 132857092.
* Palmitoyl-CoA => Sapienoyl-CoA. Palmitoyl-CoA + 2 Ferrocytochrome b5 + Oxygen + 2 H+ <=> Sapienoyl-CoA + 2 Ferricytochrome b5 + 2 H2O (R12172, EC 1.14.19.3). Catalysed by acyl-CoA 6-desaturase (Delta-6 desaturase): 132856696, 132857380.
* Palmitoyl-CoA => Palmitoleoyl-CoA. Palmitoyl-CoA + 2 Ferrocytochrome b5 + Oxygen + 2 H+ <=> Palmitoleoyl-CoA + 2 Ferricytochrome b5 + 2 H2O (R12173, EC 1.14.19.1). Catalysed by stearoyl-CoA desaturase (Delta-9 desaturase): scdb, scd, 132863700.

## Other genes on the map
* 132838449: acyl-coenzyme A amino acid N-acyltransferase 2-like [K00659; EC 2.3.1.65, 3.1.2.27, 3.1.2.2]
* elovl2 (132840409): elongation of very long chain fatty acids protein 2 [K10205; EC 2.3.1.199]
* elovl5 (132847026): elongation of very long chain fatty acids protein 5 [K10244; EC 2.3.1.199]
* elovl1a (132843931): elongation of very long chain fatty acids protein 1a [K10247; EC 2.3.1.199]
* elovl1b (132851577): elongation of very long chain fatty acids protein 1b [K10247; EC 2.3.1.199]
* elovl4a (132845674): elongation of very long chain fatty acids protein 4a isoform X1 [K10249; EC 2.3.1.199]
* elovl8b (132853559): ELOVL fatty acid elongase 8b [K10249; EC 2.3.1.199]
* elovl4b (132862566): elongation of very long chain fatty acids protein 4b [K10249; EC 2.3.1.199]
* elovl7a (132853416): elongation of very long chain fatty acids protein 7a [K10250; EC 2.3.1.199]
* elovl7b (132863443): elongation of very long chain fatty acids protein 7 [K10250; EC 2.3.1.199]

## Modules complete in this genome
* Fatty acid elongation in endoplasmic reticulum (M00415)
* beta-Oxidation, peroxisome, VLCFA (M00861)
